# Caprolactam degradation - Pseudomonas canadensis
KEGG pathway pcaa00930
Organism: Pseudomonas canadensis (Prokaryotes > Bacteria > other Gammaproteobacteria > Pseudomonas)
Genes are placed on KEGG's reference pathway by orthology. The organism may not use every step.
Class: Metabolism > Xenobiotics biodegradation and metabolism

## Reactions
Adipyl-CoA => 5-Carboxy-2-pentenoyl-CoA. Adipyl-CoA + FAD <=> 5-Carboxy-2-pentenoyl-CoA + FADH2 (R06943, EC 1.3.99.-). Catalysed by acyl-CoA dehydrogenase: V6L78_13295.
5-Carboxy-2-pentenoyl-CoA => (3S)-3-Hydroxyadipyl-CoA. 5-Carboxy-2-pentenoyl-CoA + H2O <=> (3S)-3-Hydroxyadipyl-CoA (R06942, EC 4.2.1.17). Catalysed by enoyl-CoA hydratase: V6L78_13305, V6L78_18745; 3-hydroxyacyl-CoA dehydrogenase / enoyl-CoA hydratase / 3-hydroxybutyryl-CoA epimerase: V6L78_11190; 3-hydroxyacyl-CoA dehydrogenase / enoyl-CoA hydratase / 3-hydroxybutyryl-CoA epimerase / enoyl-CoA isomerase: fadB (V6L78_26245).
(3S)-3-Hydroxyadipyl-CoA => 3-Oxoadipyl-CoA. (3S)-3-Hydroxyadipyl-CoA + NAD+ <=> 3-Oxoadipyl-CoA + NADH + H+ (R06941, EC 1.1.1.35). Catalysed by 3-hydroxyacyl-CoA dehydrogenase / enoyl-CoA hydratase / 3-hydroxybutyryl-CoA epimerase: V6L78_11190; 3-hydroxyacyl-CoA dehydrogenase / enoyl-CoA hydratase / 3-hydroxybutyryl-CoA epimerase / enoyl-CoA isomerase: fadB.
Cyclohexyl isocyanide => N-Cyclohexylformamide. N-Cyclohexylformamide <=> Cyclohexyl isocyanide + H2O (R05771, EC 4.2.1.103). Catalysed by cyclohexyl-isocyanide hydratase: inhA (V6L78_23610).
Cyclohexane => Cyclohexanol. Cyclohexane + Oxygen + NADH + H+ <=> Cyclohexanol + NAD+ + H2O (R06945, EC 1.14.15.3). Catalysed by alkane 1-monooxygenase: V6L78_17200.
